Organism: Cairina moschata. Proteins placed by automatic annotation (unreviewed entries).

Sub-pathway: (R)-noradrenaline from dopamine
Step 1 of 1: dopamine beta-monooxygenase (EC 1.14.17.1). Genes: ENSCMMG00000004253.1 (A0A8C3BI42)
  dopamine + 2 L-ascorbate + O2 = (R)-noradrenaline + 2 monodehydro-L-ascorbate radical + H2O [RHEA:19117]

Pathway: (R)-noradrenaline biosynthesis (catecholamine biosynthesis) in Cairina moschata.
